Pentose phosphate pathway in Rhodophyticola porphyridii

Class: Carbohydrate degradation. Proteins placed by automatic annotation (unreviewed entries).

Sub-pathway: D-ribose 5-phosphate from D-ribulose 5-phosphate (non-oxidative stage)
Step 1 of 1: ribose-5-phosphate isomerase (EC 5.3.1.6). Genes: rpiA (D9R08_17385, A0A3L9Y483)
  aldehydo-D-ribose 5-phosphate = D-ribulose 5-phosphate [RHEA:14657]

Sub-pathway: D-glyceraldehyde 3-phosphate and beta-D-fructose 6-phosphate from D-ribose 5-phosphate and D-xylulose 5-phosphate (non-oxidative stage)
Step 2 of 3: transaldolase (EC 2.2.1.2). Genes: fsa (D9R08_03930, A0A3L9Y950)
  D-sedoheptulose 7-phosphate + D-glyceraldehyde 3-phosphate = D-erythrose 4-phosphate + beta-D-fructose 6-phosphate [RHEA:17053]

Sub-pathway: D-ribulose 5-phosphate from D-glucose 6-phosphate (oxidative stage)
Step 1 of 3: glucose-6-phosphate dehydrogenase (NADP(+)) (EC 1.1.1.49); glucose-6-phosphate dehydrogenase [NAD(P)(+)] (EC 1.1.1.363). Genes: zwf (D9R08_10620, A0A3L9Y3N5)
  D-glucose 6-phosphate + NADP(+) = 6-phospho-D-glucono-1,5-lactone + NADPH + H(+) [RHEA:15841]
Step 2 of 3: 6-phosphogluconolactonase (EC 3.1.1.31). Genes: pgl (D9R08_10615, A0A3L9Y793)
  6-phospho-D-glucono-1,5-lactone + H2O = 6-phospho-D-gluconate + H(+) [RHEA:12556]
Step 3 of 3: phosphogluconate dehydrogenase (NADP(+)-dependent, decarboxylating) (EC 1.1.1.44). Genes: gndA (D9R08_18645, A0A3L9XVU9)
  6-phospho-D-gluconate + NADP(+) = D-ribulose 5-phosphate + CO2 + NADPH [RHEA:10116]
